Protein ubiquitination in Nelumbo nucifera

Class: Protein modification. Proteins placed by automatic annotation (unreviewed entries).

Member: peptidylprolyl isomerase (EC 5.2.1.8). Genes: LOC104608381 (A0A1U8AWT3), HUJ06_015833 (A0A822ZAD6)
  [protein]-peptidylproline (omega=180) = [protein]-peptidylproline (omega=0) [RHEA:16237]
Member: non-specific serine/threonine protein kinase (EC 2.7.11.1). Genes: HUJ06_012994 (A0A822Z105)
  L-seryl-[protein] + ATP = O-phospho-L-seryl-[protein] + ADP + H(+) [RHEA:17989]
  L-threonyl-[protein] + ATP = O-phospho-L-threonyl-[protein] + ADP + H(+) [RHEA:46608]
Other members. Genes: LOC104585737 (A0A1U7YME6), LOC104585858 (A0A1U7YMT7), LOC104586404 (A0A1U7YPK6), LOC104585720 (A0A1U7YQ50), LOC104585939 (A0A1U7YQT6), LOC104586365 (A0A1U7YS69), LOC104586370 (A0A1U7YS82), LOC104587390 (A0A1U7YSR0), LOC104587864 (A0A1U7YU84), LOC104586189 (A0A1U7YUX1), LOC104588371 (A0A1U7YVS2), LOC104586555 (A0A1U7YW35), LOC104587316 (A0A1U7YYI5), LOC104589382 (A0A1U7YZA9), LOC104588686 (A0A1U7YZG4), LOC104587890 (A0A1U7Z0C1), LOC104590139 (A0A1U7Z1Q1), LOC104585980 (A0A1U7Z2B4), LOC104590340 (A0A1U7Z2C7), LOC104588842 (A0A1U7Z3H4), LOC104586359 (A0A1U7Z3L2), LOC104589991 (A0A1U7Z3P6), LOC104590083 (A0A1U7Z409), LOC104590237 (A0A1U7Z4H1), LOC104586253 (A0A1U7Z4M2), LOC104586320 (A0A1U7Z4U1), LOC104590384 (A0A1U7Z4Z0), LOC104591272 (A0A1U7Z550), LOC104591506 (A0A1U7Z5U3), LOC104591681 (A0A1U7Z6L6), LOC104590973 (A0A1U7Z6P2), LOC104591049 (A0A1U7Z6X5), LOC104587149 (A0A1U7Z7G7), LOC104587394 (A0A1U7Z8D9), LOC104590352 (A0A1U7Z8G0), LOC104590714 (A0A1U7Z9K2), LOC104587777 (A0A1U7Z9K8), LOC104592570 (A0A1U7ZA19), LOC104588374 (A0A1U7ZA20), LOC104593232 (A0A1U7ZCK2), LOC104588745 (A0A1U7ZCQ7), LOC104593817 (A0A1U7ZEM8), LOC104589901 (A0A1U7ZF69), LOC104594089 (A0A1U7ZFN3), LOC104592743 (A0A1U7ZGB6), LOC104594296 (A0A1U7ZGG3), LOC104590404 (A0A1U7ZGU1), LOC104593875 (A0A1U7ZGW8), LOC104594487 (A0A1U7ZH16), LOC104592926 (A0A1U7ZH21), LOC104594552 (A0A1U7ZHA7), LOC104594266 (A0A1U7ZIA7), LOC104591014 (A0A1U7ZII6), LOC104591118 (A0A1U7ZIU1), LOC104591151 (A0A1U7ZIW5), LOC104595098 (A0A1U7ZJ54), LOC104591075 (A0A1U7ZK19), LOC104593764 (A0A1U7ZK72), LOC104595725 (A0A1U7ZLH5), LOC104595170 (A0A1U7ZLH6), LOC104595791 (A0A1U7ZLQ6), LOC104592139 (A0A1U7ZM99), LOC104595999 (A0A1U7ZMF4), LOC104591868 (A0A1U7ZMM6), LOC104595538 (A0A1U7ZMS8), LOC104595814 (A0A1U7ZNX0), LOC104592711 (A0A1U7ZP84), LOC104594875 (A0A1U7ZPC7), LOC104592331 (A0A1U7ZPC8), LOC104594910 (A0A1U7ZPH5), LOC104593075 (A0A1U7ZQP7), LOC104595503 (A0A1U7ZRC9), LOC104597194 (A0A1U7ZRR5), LOC104597299 (A0A1U7ZS47), LOC104595779 (A0A1U7ZSE2), LOC104595810 (A0A1U7ZSI2), LOC104596044 (A0A1U7ZTC2), LOC104597580 (A0A1U7ZV28), LOC104597616 (A0A1U7ZV77), LOC104593998 (A0A1U7ZVD1), LOC104594520 (A0A1U7ZVQ6), LOC104594561 (A0A1U7ZVX0), LOC104597845 (A0A1U7ZVZ6), LOC104595296 (A0A1U7ZYK0), LOC104597567 (A0A1U7ZYS8), LOC104595666 (A0A1U7ZZV3), LOC104595698 (A0A1U8A004), LOC104595820 (A0A1U8A0E1), LOC104599560 (A0A1U8A0P1), LOC104596040 (A0A1U8A151), LOC104599581 (A0A1U8A2M9), LOC104600282 (A0A1U8A4X3), LOC104600880 (A0A1U8A575), LOC104597233 (A0A1U8A598), LOC104599467 (A0A1U8A5Z1), LOC104598018 (A0A1U8A897), LOC104601873 (A0A1U8AAB0), LOC104602398 (A0A1U8AAB5), LOC104601994 (A0A1U8AAP4), LOC104598880 (A0A1U8ABM1), LOC104599321 (A0A1U8AD55), LOC104603169 (A0A1U8AD71), LOC104601744 (A0A1U8ADD7), LOC104603310 (A0A1U8ADM7), LOC104603607 (A0A1U8AEG7), LOC104603273 (A0A1U8AEX8), LOC104603566 (A0A1U8AFV9), LOC104599875 (A0A1U8AG16), LOC104604027 (A0A1U8AHD0), LOC104604177 (A0A1U8AHV6), LOC104604596 (A0A1U8AI27), LOC104604495 (A0A1U8AIW7), LOC104604955 (A0A1U8AJK1), LOC104603751 (A0A1U8AJP3), LOC104604705 (A0A1U8AJQ2), LOC104601408 (A0A1U8AKB2), LOC104601409 (A0A1U8AL09), LOC104604269 (A0A1U8ALF6), LOC104601847 (A0A1U8AMJ9), LOC104602192 (A0A1U8AMX5), LOC104606167 (A0A1U8AP16), LOC104602582 (A0A1U8APQ8), LOC104606615 (A0A1U8AQS7), LOC104606584 (A0A1U8AR43), LOC104606726 (A0A1U8ARL4), LOC104606819 (A0A1U8ARX5), LOC104603611 (A0A1U8ASC4), LOC104603785 (A0A1U8AT00), LOC104603612 (A0A1U8AT03), LOC104603641 (A0A1U8AT37), LOC104603932 (A0A1U8ATG2), LOC104606462 (A0A1U8AU44), LOC104604134 (A0A1U8AUS2), LOC104604723 (A0A1U8AW77), LOC104604788 (A0A1U8AWF9), LOC104608612 (A0A1U8AXG9), LOC104608766 (A0A1U8AYB6), LOC104608827 (A0A1U8AYH5), LOC104608023 (A0A1U8AZH3), LOC104609244 (A0A1U8AZR8), LOC104608134 (A0A1U8AZW3), LOC104609571 (A0A1U8B0K1), LOC104606004 (A0A1U8B164), LOC104609911 (A0A1U8B1U0), LOC104606756 (A0A1U8B337), LOC104606802 (A0A1U8B377), LOC104610463 (A0A1U8B3J0), LOC104609350 (A0A1U8B3R2), LOC104607284 (A0A1U8B4Y9), LOC104611359 (A0A1U8B6S8), LOC104607960 (A0A1U8B736), LOC104607895 (A0A1U8B7L5), LOC104611629 (A0A1U8B7Q1), LOC104608240 (A0A1U8B861), LOC104610827 (A0A1U8B8H7), LOC104611964 (A0A1U8B8W6), LOC104611002 (A0A1U8B974), LOC104608629 (A0A1U8BA53), LOC104612524 (A0A1U8BAK2), LOC104608811 (A0A1U8BAN7), LOC104612862 (A0A1U8BBM8), LOC104613093 (A0A1U8BCN5), LOC104609930 (A0A1U8BEA5), LOC104610384 (A0A1U8BFL7), LOC104610755 (A0A1U8BGX3), LOC104611792 (A0A1U8BJN7), LOC104612851 (A0A1U8BNR5), LOC109114008 (A0A1U8PYC4), LOC104586405 (A0A1U8Q061), LOC104590338 (A0A1U8Q1Y4), LOC104596650 (A0A1U8Q2X1), LOC104598441 (A0A1U8Q3Z9), LOC109114904 (A0A1U8Q4X0), LOC104598961 (A0A1U8Q6B7), LOC109114829 (A0A1U8Q6C6), LOC104611644 (A0A1U8QA80), LOC104585624 (A0A1U8QCN2), HUJ06_020260 (A0A822XF24), HUJ06_019886 (A0A822XFH6), HUJ06_019442 (A0A822XG52), HUJ06_020405 (A0A822XGA5), HUJ06_020913 (A0A822XGD0), HUJ06_020446 (A0A822XH41), HUJ06_019912 (A0A822XHD5), HUJ06_020259 (A0A822XII3), HUJ06_021376 (A0A822XJM7), HUJ06_019271 (A0A822XJQ2), HUJ06_021745 (A0A822XJV8), HUJ06_021664 (A0A822XLX1), HUJ06_022820 (A0A822XM61), HUJ06_022975 (A0A822XN91), HUJ06_022134 (A0A822XNA5), HUJ06_022159 (A0A822XP57), HUJ06_022804 (A0A822XQA4), HUJ06_024150 (A0A822XQS3), HUJ06_023526 (A0A822XQW3), HUJ06_023925 (A0A822XR09), HUJ06_024260 (A0A822XR42), HUJ06_023092 (A0A822XR96), HUJ06_024653 (A0A822XRY1), HUJ06_023229 (A0A822XS46), HUJ06_023239 (A0A822XS57), HUJ06_023128 (A0A822XS73), HUJ06_023428 (A0A822XT22), HUJ06_023834 (A0A822XT75), HUJ06_025173 (A0A822XTI8), HUJ06_023638 (A0A822XTN0), HUJ06_024024 (A0A822XTR2), HUJ06_025146 (A0A822XVA6), HUJ06_024624 (A0A822XVH2), HUJ06_025306 (A0A822XVR6), HUJ06_023501 (A0A822XXA8), HUJ06_025392 (A0A822XXU3), HUJ06_023951 (A0A822XYK5), HUJ06_025845 (A0A822XYV1), HUJ06_027288 (A0A822XZL5), HUJ06_026083 (A0A822Y002), HUJ06_027199 (A0A822Y0B2), HUJ06_027370 (A0A822Y0V1), HUJ06_029542 (A0A822Y2E8), HUJ06_027669 (A0A822Y3M5), HUJ06_027334 (A0A822Y3S1), HUJ06_030152 (A0A822Y427), HUJ06_027889 (A0A822Y487), HUJ06_027777 (A0A822Y4R4), HUJ06_029228 (A0A822Y5D6), HUJ06_029505 (A0A822Y6E5), HUJ06_029229 (A0A822Y868), HUJ06_027316 (A0A822Y8D3), HUJ06_030580 (A0A822Y9W2), HUJ06_029343 (A0A822YA58), HUJ06_030865 (A0A822YAF9), HUJ06_029463 (A0A822YAG8), HUJ06_031358 (A0A822YBE0), HUJ06_031498 (A0A822YBR1), HUJ06_030427 (A0A822YCE1), HUJ06_009253 (A0A822YDH7), HUJ06_031499 (A0A822YEV7), HUJ06_010238 (A0A822YFW9), HUJ06_010368 (A0A822YG95), HUJ06_030023 (A0A822YGE3), HUJ06_009462 (A0A822YGJ7), HUJ06_030096 (A0A822YGM5), HUJ06_030426 (A0A822YHL7), HUJ06_009900 (A0A822YID8), HUJ06_011148 (A0A822YIE2), HUJ06_009647 (A0A822YIQ2), HUJ06_009827 (A0A822YJ79), HUJ06_031486 (A0A822YKZ5), HUJ06_011490 (A0A822YMW0), HUJ06_004690 (A0A822YN76), HUJ06_012152 (A0A822YP05), HUJ06_006664 (A0A822YPB0), HUJ06_005080 (A0A822YPB4), HUJ06_005260 (A0A822YPV6), HUJ06_005782 (A0A822YR97), HUJ06_004931 (A0A822YRU0), HUJ06_010869 (A0A822YS26), HUJ06_012787 (A0A822YT00), HUJ06_006287 (A0A822YT02), HUJ06_004726 (A0A822YTH9), HUJ06_006822 (A0A822YU52), HUJ06_006216 (A0A822YXU4), HUJ06_008138 (A0A822YY72), HUJ06_007120 (A0A822YZ02), HUJ06_008558 (A0A822YZG4), HUJ06_006836 (A0A822YZL5), HUJ06_008641 (A0A822YZQ6), HUJ06_007430 (A0A822YZV1), HUJ06_014157 (A0A822Z0D8), HUJ06_007660 (A0A822Z0K1), HUJ06_008714 (A0A822Z0P6), HUJ06_007882 (A0A822Z0P9), HUJ06_014347 (A0A822Z0V7), HUJ06_012939 (A0A822Z1H7), HUJ06_013002 (A0A822Z1X4), HUJ06_013625 (A0A822Z2P3), HUJ06_006478 (A0A822Z2W4), HUJ06_008640 (A0A822Z3H9), HUJ06_008850 (A0A822Z450), HUJ06_008970 (A0A822Z4I4), HUJ06_007289 (A0A822Z548), HUJ06_013007 (A0A822Z5F4), HUJ06_014196 (A0A822Z5M3), HUJ06_014945 (A0A822Z6D8), HUJ06_014666 (A0A822Z6Y6), HUJ06_015255 (A0A822Z789), HUJ06_014234 (A0A822Z8B5), HUJ06_015640 (A0A822Z8Z8), HUJ06_016005 (A0A822Z9F9), HUJ06_008849 (A0A822Z9J9), HUJ06_016130 (A0A822ZA92), HUJ06_014954 (A0A822ZAE4), HUJ06_015014 (A0A822ZAN6), HUJ06_014922 (A0A822ZAX1), HUJ06_000417 (A0A822ZB94), HUJ06_015072 (A0A822ZBC1), HUJ06_015314 (A0A822ZBG5), HUJ06_001884 (A0A822ZBP2), HUJ06_015218 (A0A822ZBQ8), HUJ06_015784 (A0A822ZCQ5), HUJ06_014321 (A0A822ZEG9), HUJ06_000401 (A0A822ZEK6), HUJ06_000369 (A0A822ZFA8), HUJ06_002142 (A0A822ZFL1), HUJ06_014911 (A0A822ZG31), HUJ06_000931 (A0A822ZG95), HUJ06_015341 (A0A822ZH70), HUJ06_001025 (A0A822ZH99), HUJ06_001841 (A0A822ZJ07), HUJ06_003050 (A0A822ZJW2), HUJ06_016831 (A0A822ZLF1), HUJ06_017091 (A0A822ZM85), HUJ06_016677 (A0A822ZQH7), HUJ06_018221 (A0A822ZQM7), HUJ06_017284 (A0A822ZR36), HUJ06_003946 (A0A822ZS10), HUJ06_018299 (A0A822ZSY7), HUJ06_018300 (A0A822ZTT6), HUJ06_016676 (A0A822ZTW4), HUJ06_018629 (A0A822ZTY2), HUJ06_018699 (A0A822ZU59), HUJ06_016523 (A0A822ZUP7), HUJ06_018979 (A0A822ZUX4), HUJ06_017278 (A0A822ZUZ5), HUJ06_019019 (A0A822ZV08), HUJ06_018297 (A0A822ZV17), HUJ06_017418 (A0A822ZVC3), HUJ06_019144 (A0A822ZWE0), HUJ06_017642 (A0A822ZWJ7), HUJ06_017283 (A0A822ZWU5), HUJ06_017463 (A0A822ZXE5), HUJ06_017285 (A0A822ZZI1), HUJ06_017575 (A0A823A0C8)
